Protein homeostasis > ubiquitin-proteasome system > N-degron pathways > Arg/N-degron pathway > N-terminal modification > cysteine oxidase (PCO)
Lactuca sativa, MapMan bin assignment (PLAZA 5.0)

Identifier: 19.2.1.2.1.1
Parent bin: Protein homeostasis > ubiquitin-proteasome system > N-degron pathways > Arg/N-degron pathway > N-terminal modification

Genes assigned to this bin (11):
Lsat_1_v5_gn_6_110780 Lsat_1_v5_gn_7_20760 Lsat_1_v5_gn_6_31641 Lsat_1_v5_gn_1_86401 Lsat_1_v5_gn_3_20180 Lsat_1_v5_gn_1_55180 Lsat_1_v5_gn_5_24060 Lsat_1_v5_gn_1_18180 Lsat_1_v5_gn_8_141080 Lsat_1_v5_gn_4_171201 Lsat_1_v5_gn_2_88760
